L-lysine degradation via saccharopine pathway in Truepera radiovictrix DSM 17093

Class: Amino-acid degradation. Proteins placed by automatic annotation (unreviewed entries).

Sub-pathway: glutaryl-CoA from L-lysine
Step 6 of 6: dihydrolipoyllysine-residue succinyltransferase (EC 2.3.1.61). Genes: Trad_0898 (D7CUP1)
  N(6)-[(R)-dihydrolipoyl]-L-lysyl-[protein] + succinyl-CoA = N(6)-[(R)-S(8)-succinyldihydrolipoyl]-L-lysyl-[protein] + CoA [RHEA:15213]
